EMBL GEMs Lactobacillus acetotolerans NBRC 13120: Glycolysis / Gluconeogenesis
Organism: Lactobacillus acetotolerans NBRC 13120
18 reactions and 19 genes.
The model file names no subsystems; reactions are grouped by the subsystem or pathway that their identifiers have in BiGG, VMH, KEGG or MetaCyc, so a group may be only a fragment of its pathway.

1. Enolase (ENO), EC 4.2.1.11
   D-Glycerate 2-phosphate ⇌ H2O + Phosphoenolpyruvate  (cytosol)
   Genes: eno

2. Pyruvate kinase (PYK), EC 2.7.1.40
   ADP + H+ + Phosphoenolpyruvate → ATP + Pyruvate  (cytosol)
   Genes: WP_060459497.1

3. L-lactate dehydrogenase (LDH_L), EC 1.1.1.27
   L-Lactate + Nicotinamide adenine dinucleotide ⇌ H+ + Nicotinamide adenine dinucleotide - reduced + Pyruvate  (cytosol)
   Genes: LA749_RS03065 or LA749_RS01795

4. Phosphoenolpyruvate synthase (PPS), EC 2.7.9.2
   ATP + H2O + Pyruvate → AMP + 2 H+ + Phosphoenolpyruvate + Phosphate  (cytosol)
   Genes: WP_060459402.1

5. Glucose 6 phosphate isomerase (G6PI3), EC 5.3.1.9
   Beta D glucose 6 phosphate ⇌ D-Fructose 6-phosphate  (cytosol)

6. Phosphofructokinase (PFK), EC 2.7.1.11
   ATP + D-Fructose 6-phosphate → ADP + D-Fructose 1,6-bisphosphate + H+  (cytosol)
   Genes: pfkA

7. Fructose-bisphosphate aldolase (FBA), EC 4.1.2.13
   D-Fructose 1,6-bisphosphate ⇌ Dihydroxyacetone phosphate + Glyceraldehyde 3-phosphate  (cytosol)
   Genes: WP_060459292.1

8. Triose-phosphate isomerase (TPI), EC 5.3.1.1
   Dihydroxyacetone phosphate ⇌ Glyceraldehyde 3-phosphate  (cytosol)
   Genes: tpiA

9. Glyceraldehyde-3-phosphate dehydrogenase (GAPD), EC 1.2.1.59
   Glyceraldehyde 3-phosphate + Nicotinamide adenine dinucleotide + Phosphate ⇌ 3-Phospho-D-glyceroyl phosphate + H+ + Nicotinamide adenine dinucleotide - reduced  (cytosol)
   Genes: gap

10. Phosphoglycerate kinase (PGK), EC 2.7.2.3
   3-Phospho-D-glycerate + ATP ⇌ 3-Phospho-D-glyceroyl phosphate + ADP  (cytosol)
   Genes: LA749_RS05750

11. Glucose-6-phosphate isomerase (PGI), EC 5.3.1.9
   D-Glucose 6-phosphate ⇌ D-Fructose 6-phosphate  (cytosol)
   Genes: WP_060459572.1

12. PEPCK re (PEPCK_re), EC 4.1.1.32
   GTP + Oxaloacetate → CO2 + GDP + Phosphoenolpyruvate  (cytosol)

13. Phosphoglycerate mutase (PGM), EC 5.4.2.12
   D-Glycerate 2-phosphate ⇌ 3-Phospho-D-glycerate  (cytosol)
   Genes: LA749_RS01060 or LA749_RS02115 or LA749_RS04685 or WP_060459534.1

14. Glucose-6-phosphate phosphatase (G6PP), EC 3.1.3.9
   D-Glucose 6-phosphate + H2O → D-Glucose + Phosphate  (cytosol)
   Genes: WP_060459447.1

15. Hexokinase (D-glucose:ATP) (HEX1), EC 2.7.1.2
   ATP + D-Glucose → ADP + D-Glucose 6-phosphate + H+  (cytosol)
   Genes: WP_060459508.1

16. Glycogen phosphorylase (GLCP)
   Glycogen + Phosphate → D-Glucose 1-phosphate  (cytosol)

17. Glucose-1-phosphate adenylyltransferase (GLGC), EC 2.7.7.27
   ATP + D-Glucose 1-phosphate + H+ → ADPglucose + Diphosphate  (cytosol)
   Genes: galU

18. Glycogen synthase (ADPGlc) (GLCS1), EC 2.4.1.21
   ADPglucose → ADP + Glycogen + H+  (cytosol)
   Genes: LA749_RS06630